Glutathione metabolism in Pyxidicoccus fallax

Class: Sulfur metabolism. Proteins placed by automatic annotation (unreviewed entries).

Member: glutathione gamma-glutamate hydrolase (EC 3.4.19.13); gamma-glutamyltransferase (EC 2.3.2.2). Genes: ggt (HG543_32060, A0A848LPQ0)
  an S-substituted glutathione + H2O = an S-substituted L-cysteinylglycine + L-glutamate [RHEA:59468]
  glutathione + H2O = L-cysteinylglycine + L-glutamate [RHEA:28807]
  an N-terminal (5-L-glutamyl)-[peptide] + an alpha-amino acid = 5-L-glutamyl amino acid + an N-terminal L-alpha-aminoacyl-[peptide] [RHEA:23904]
